Organism: Cellulophaga algicola DSM 14237, genome GCF_000186265.1 (Bacteroidota); 8 of 12 orthologous groups of one pathway present.

- MenF, Isochorismate synthase (COG1169; EC 5.4.4.2): CELAL_RS16980 (WP_013552116.1, 368 aa)
- MenD, 2-succinyl-5-enolpyruvyl-6-hydroxy-3-cyclohexene-1-carboxylate synthase (COG1165; EC 2.2.1.9): CELAL_RS16985 (WP_013552117.1, 584 aa)
- MenH, 2-succinyl-6-hydroxy-2,4-cyclohexadiene-1-carboxylate synthase (COG0596; EC 4.2.99.20): CELAL_RS00225 (WP_013548898.1, 261 aa), CELAL_RS00850 (WP_013549017.1, 380 aa), CELAL_RS01950 (WP_013549233.1, 259 aa), CELAL_RS02855 (WP_013549410.1, 280 aa), CELAL_RS07645 (WP_013550330.1, 277 aa), CELAL_RS10580 (WP_013550901.1, 256 aa), CELAL_RS10960 (WP_013550976.1, 254 aa), CELAL_RS14115 (WP_013551573.1, 246 aa), CELAL_RS17770 (WP_013552273.1, 264 aa), CELAL_RS19365 (WP_013552589.1, 328 aa), CELAL_RS19370 (WP_013552590.1, 320 aa)
- MenE/FadK, O-succinylbenzoic acid-CoA ligase (COG0318; EC 6.2.1.26): CELAL_RS17040 (WP_013552128.1, 357 aa)
- MenB, 1,4-dihydroxy-2-naphthoyl-CoA synthase (COG0447; EC 4.1.3.36): CELAL_RS20430 (WP_013552809.1, 280 aa)
- FadM, 1,4-dihydroxy-2-naphthoyl-CoA hydrolase (COG0824; EC 3.1.2.28): CELAL_RS06025 (WP_013550012.1, 158 aa), CELAL_RS18345 (WP_013552389.1, 130 aa), CELAL_RS21250 (WP_013552971.1, 141 aa)
- MenA, 1,4-dihydroxy-2-naphthoate polyprenyltransferase (COG1575; EC 2.5.1.74): CELAL_RS17005 (WP_013552121.1, 302 aa)
- Add, 6-amino-6-deoxyfutalosine deaminase (COG1816; EC 3.5.4.40): CELAL_RS01415 (WP_013549125.1, 341 aa)
Not found in this genome: MenC (COG1441), MqnA (COG1427), MtnN (COG0775), MqnD (COG2107)

Pathway or system: Menaquinone biosynthesis.
